Cell cycle organisation > DNA replication > preinitiation > MCM replicative DNA helicase complex > component MCM3
Daucus carota, MapMan bin assignment (PLAZA 5.0)

Identifier: 13.2.1.2.2
Parent bin: Cell cycle organisation > DNA replication > preinitiation > MCM replicative DNA helicase complex

Genes assigned to this bin (1):
- DCAR_027944
